A KEGG organism pathway
Organism: Ferroplasma acidiphilum (Prokaryotes > Archaea > Thermoplasmatota > Ferroplasma)
The steps and any description are KEGG's general ones. This genome's genes are matched to them by orthology.

[Reactions]
* Enzyme N6-(dihydrolipoyl)lysine => Enzyme N6-(lipoyl)lysine. Enzyme N6-(dihydrolipoyl)lysine + NAD+ <=> Enzyme N6-(lipoyl)lysine + NADH + H+ (R07618, EC 1.8.1.4). Catalysed by dihydrolipoyl dehydrogenase: FAD_1759.
* 3-Methylbutanoyl-CoA => 3-Methylcrotonyl-CoA. 3-Methylbutanoyl-CoA + FAD <=> 3-Methylcrotonyl-CoA + FADH2 (R04095, EC 1.3.8.4, 1.3.8.7). Catalysed by acyl-CoA dehydrogenase: FAD_1664; isovaleryl-CoA dehydrogenase: FAD_1551.
* (R)-Methylmalonyl-CoA <=> Succinyl-CoA (R00833, EC 5.4.99.2). Catalysed by methylmalonyl-CoA mutase, N-terminal domain: FAD_0302; methylmalonyl-CoA mutase, C-terminal domain: FAD_0301.
* (S)-2-Methylbutanoyl-CoA => 2-Methylbut-2-enoyl-CoA. (S)-2-Methylbutanoyl-CoA + Acceptor <=> 2-Methylbut-2-enoyl-CoA + Reduced acceptor (R03172, EC 1.3.8.7). Catalysed by acyl-CoA dehydrogenase: FAD_1664.
* 2-Methylacetoacetyl-CoA => Propanoyl-CoA + Acetyl-CoA. Propanoyl-CoA + Acetyl-CoA <=> CoA + 2-Methylacetoacetyl-CoA (R00927, EC 2.3.1.16). Catalysed by acetyl-CoA acyltransferase: FAD_0513, FAD_0980, FAD_1246.
* Acetyl-CoA <=> Acetoacetyl-CoA. 2 Acetyl-CoA <=> CoA + Acetoacetyl-CoA (R00238, EC 2.3.1.16, 2.3.1.9). Catalysed by acetyl-CoA C-acetyltransferase: FAD_0051, FAD_1242, FAD_1550; acetyl-CoA acyltransferase: FAD_0513, FAD_0980, FAD_1246.
* Acetyl-CoA + Acetoacetyl-CoA => (S)-3-Hydroxy-3-methylglutaryl-CoA. (S)-3-Hydroxy-3-methylglutaryl-CoA + CoA <=> Acetyl-CoA + H2O + Acetoacetyl-CoA (R01978, EC 2.3.3.10). Catalysed by hydroxymethylglutaryl-CoA synthase: FAD_0050.
* 2-Methylpropanoyl-CoA => 2-Methylprop-2-enoyl-CoA. 2-Methylpropanoyl-CoA + Acceptor <=> 2-Methylprop-2-enoyl-CoA + Reduced acceptor (R02661, EC 1.3.8.7). Catalysed by acyl-CoA dehydrogenase: FAD_1664.
* Acetoacetate => Acetoacetyl-CoA. ATP + Acetoacetate + CoA <=> AMP + Diphosphate + Acetoacetyl-CoA (R01357, EC 6.2.1.16). Catalysed by acetoacetyl-CoA synthetase: FAD_1061.

Name of this pathway: Valine, leucine and isoleucine degradation - Ferroplasma acidiphilum
KEGG pathway fai00280
Class: Metabolism > Amino acid metabolism
